Organism: Aminomonas paucivorans DSM 12260. Proteins placed by automatic annotation (unreviewed entries).

Sub-pathway: N-formimidoyl-L-glutamate from L-histidine
Step 1 of 3: histidine ammonia-lyase (EC 4.3.1.3). Genes: hutH (Apau_0130, E3CWR2), hutH (Apau_1437, E3D0N5)
  L-histidine = trans-urocanate + NH4(+) [RHEA:21232]
Step 2 of 3: urocanate hydratase (EC 4.2.1.49). Genes: Apau_0127 (E3CWQ9), Apau_0992 (E3CWW9)
  4-imidazolone-5-propanoate = trans-urocanate + H2O [RHEA:13101]
Step 3 of 3: imidazolonepropionase (EC 3.5.2.7). Genes: Apau_0126 (E3CWQ8), hutI (Apau_1444, E3D0P2)
  4-imidazolone-5-propanoate + H2O = N-formimidoyl-L-glutamate [RHEA:23660]

Not placed at a step:
Other members. Genes: Apau_0124 (E3CWQ6), Apau_1443 (E3D0P1)

Pathway: L-histidine degradation into L-glutamate (amino-acid degradation) in Aminomonas paucivorans DSM 12260.
